L-proline degradation into L-glutamate in Streptomyces caeruleatus

Class: Amino-acid degradation. Proteins placed by automatic annotation (unreviewed entries).

Sub-pathway: L-glutamate from L-proline
Step 1 of 2: proline dehydrogenase (EC 1.5.5.2). Genes: AQJ67_34305 (A0A101TPY3)
  L-proline + a quinone = (S)-1-pyrroline-5-carboxylate + a quinol + H(+) [RHEA:23784]
Step 2 of 2: L-glutamate gamma-semialdehyde dehydrogenase (EC 1.2.1.88). Genes: AQJ67_34300 (A0A101TPW7)
  L-glutamate 5-semialdehyde + NAD(+) + H2O = L-glutamate + NADH + 2 H(+) [RHEA:30235]
